7-cyano-7-deazaguanine biosynthesis in Fluviispira sanaruensis

Class: Purine metabolism. Proteins placed by automatic annotation (unreviewed entries).

Member: 6-carboxytetrahydropterin synthase (EC 4.1.2.50). Genes: JCM31447_04150 (A0A4P2VGI4), JCM31447_19510 (A0A4V0P2K1)
  7,8-dihydroneopterin 3'-triphosphate + H2O = 6-carboxy-5,6,7,8-tetrahydropterin + triphosphate + acetaldehyde + 2 H(+) [RHEA:27966]
Member: 7-carboxy-7-deazaguanine synthase (EC 4.3.99.3). Genes: queE (JCM31447_04140, A0A4P2VT04)
  6-carboxy-5,6,7,8-tetrahydropterin + H(+) = 7-carboxy-7-carbaguanine + NH4(+) [RHEA:27974]
